Protein translocation > nucleus > nucleocytoplasmic transport > nuclear pore complex (NPC) > inner ring > scaffold nucleoporin (CPR5)
Cardamine hirsuta, MapMan bin assignment (PLAZA 5.0)

Identifier: 23.5.1.1.2.4
Parent bin: Protein translocation > nucleus > nucleocytoplasmic transport > nuclear pore complex (NPC) > inner ring

Genes assigned to this bin (1):
- CARHR293840
